# RNA processing > pre-mRNA splicing > U12-type-intron-specific minor spliceosome > U11 small nuclear ribonucleoprotein particle (snRNP)

Organism: Punica granatum
Source: MapMan bin assignment (PLAZA 5.0)

RNA processing > pre-mRNA splicing > U12-type-intron-specific minor spliceosome > U11 small nuclear ribonucleoprotein particle (snRNP) > protein factor (U11-35K) (1):
PGR142G1978

RNA processing > pre-mRNA splicing > U12-type-intron-specific minor spliceosome > U11 small nuclear ribonucleoprotein particle (snRNP) > protein factor (U11-59K) (1):
- PGR031G0061

Identifier: 16.2.4.1
Parent bin: RNA processing > pre-mRNA splicing > U12-type-intron-specific minor spliceosome
Child terms with annotated genes: RNA processing > pre-mRNA splicing > U12-type-intron-specific minor spliceosome > U11 small nuclear ribonucleoprotein particle (snRNP) > protein factor (U11-35K) (1); RNA processing > pre-mRNA splicing > U12-type-intron-specific minor spliceosome > U11 small nuclear ribonucleoprotein particle (snRNP) > protein factor (U11-59K) (1)
